Pentose and glucuronate interconversion in Caballeronia sordidicola

Class: Carbohydrate metabolism. Proteins placed by automatic annotation (unreviewed entries).

Member: mannonate dehydratase (EC 4.2.1.8). Genes: uxuA (PAMC26510_01845, A0A242NB11)
  D-mannonate = 2-dehydro-3-deoxy-D-gluconate + H2O [RHEA:20097]
